Thiamine metabolism - Halomonas cupida
KEGG pathway hck00730
Organism: Halomonas cupida (Prokaryotes > Bacteria > other Gammaproteobacteria > Halomonas)
The steps and any description are KEGG's general ones. This genome's genes are matched to them by orthology.
Class: Metabolism > Metabolism of cofactors and vitamins

## Thiamine salvage pathway, HMP/HET => TMP (module M00899, complete in this genome)
(1) 5-(2-Hydroxyethyl)-4-methylthiazole => 4-Methyl-5-(2-phosphooxyethyl)thiazole. ATP + 5-(2-Hydroxyethyl)-4-methylthiazole <=> ADP + 4-Methyl-5-(2-phosphooxyethyl)thiazole (R04448, EC 2.7.1.50). Catalysed by hydroxyethylthiazole kinase: thiM (MRB56_22935).
(2) New starting compound: 4-Amino-5-hydroxymethyl-2-methylpyrimidine => 4-Amino-2-methyl-5-(phosphooxymethyl)pyrimidine. ATP + 4-Amino-5-hydroxymethyl-2-methylpyrimidine <=> ADP + 4-Amino-2-methyl-5-(phosphooxymethyl)pyrimidine (R03471, EC 2.7.1.49). Catalysed by hydroxymethylpyrimidine/phosphomethylpyrimidine kinase: thiD (MRB56_00795), MRB56_24075.
(3) 4-Amino-2-methyl-5-(phosphooxymethyl)pyrimidine => 4-Amino-5-hydroxymethyl-2-methylpyrimidine diphosphate. ATP + 4-Amino-2-methyl-5-(phosphooxymethyl)pyrimidine <=> ADP + 4-Amino-5-hydroxymethyl-2-methylpyrimidine diphosphate (R04509, EC 2.7.4.7). Catalysed by hydroxymethylpyrimidine/phosphomethylpyrimidine kinase: thiD, MRB56_24075.
(4) 4-Amino-5-hydroxymethyl-2-methylpyrimidine diphosphate + 4-Methyl-5-(2-phosphooxyethyl)thiazole => Thiamin monophosphate. 4-Amino-5-hydroxymethyl-2-methylpyrimidine diphosphate + 4-Methyl-5-(2-phosphooxyethyl)thiazole <=> Diphosphate + Thiamin monophosphate (R03223, EC 2.5.1.3). Catalysed by thiamine-phosphate pyrophosphorylase: thiE (MRB56_22940).

## Thiamine biosynthesis, prokaryotes, AIR (+ DXP/glycine) => TMP/TPP (module M00895, partly present)
(1) Sulfur-carrier protein => Adenylyl-[sulfur-carrier protein]. Reaction R07459. No gene is listed for this step.
(2) Adenylyl-[sulfur-carrier protein] => Thiocarboxy-[sulfur-carrier protein]. [Enzyme]-S-sulfanylcysteine + Adenylyl-[sulfur-carrier protein] + Reduced acceptor <=> AMP + Thiocarboxy-[sulfur-carrier protein] + [Enzyme]-cysteine + Acceptor (R07461, EC 2.8.1.4). Catalysed by tRNA uracil 4-sulfurtransferase: thiI (MRB56_10525).
(3) New starting compound: Glycine => Iminoglycine. Glycine + Oxygen <=> Iminoglycine + Hydrogen peroxide (R07463, EC 1.4.3.19). Catalysed by glycine oxidase: thiO (MRB56_02665), thiO (MRB56_06790).
(4) 1-Deoxy-D-xylulose 5-phosphate + Iminoglycine + Thiocarboxy-[sulfur-carrier protein] => 2-[(2R,5Z)-2-Carboxy-4-methylthiazol-5(2H)-ylidene]ethyl phosphate. 1-Deoxy-D-xylulose 5-phosphate + Iminoglycine + Thiocarboxy-[sulfur-carrier protein] <=> 2-[(2R,5Z)-2-Carboxy-4-methylthiazol-5(2H)-ylidene]ethyl phosphate + Sulfur-carrier protein + 2 H2O (R10247, EC 2.8.1.10). Catalysed by thiazole synthase: MRB56_00700.
(5) 2-[(2R,5Z)-2-Carboxy-4-methylthiazol-5(2H)-ylidene]ethyl phosphate => 2-(2-Carboxy-4-methylthiazol-5-yl)ethyl phosphate. Reaction R09977. No gene is listed for this step.
(6) New starting compound: Aminoimidazole ribotide => 4-Amino-2-methyl-5-(phosphooxymethyl)pyrimidine. Aminoimidazole ribotide + S-Adenosyl-L-methionine <=> 4-Amino-2-methyl-5-(phosphooxymethyl)pyrimidine + 5'-Deoxyadenosine + L-Methionine + Formate + CO (R03472, EC 4.1.99.17). Catalysed by phosphomethylpyrimidine synthase: thiC (MRB56_06915).
(7) 4-Amino-2-methyl-5-(phosphooxymethyl)pyrimidine => 4-Amino-5-hydroxymethyl-2-methylpyrimidine diphosphate. Reaction R04509 (thiD, MRB56_24075), as in step 3 of module M00899.
(8) 4-Amino-5-hydroxymethyl-2-methylpyrimidine diphosphate + 2-(2-Carboxy-4-methylthiazol-5-yl)ethyl phosphate => Thiamin monophosphate. 4-Amino-5-hydroxymethyl-2-methylpyrimidine diphosphate + 2-(2-Carboxy-4-methylthiazol-5-yl)ethyl phosphate <=> Thiamin monophosphate + Diphosphate + CO2 (R10712, EC 2.5.1.3). Catalysed by thiamine-phosphate pyrophosphorylase: thiE.
(9) Thiamin monophosphate => Thiamin diphosphate. ATP + Thiamin monophosphate <=> ADP + Thiamin diphosphate (R00617, EC 2.7.4.16). Catalysed by thiamine-monophosphate kinase: thiL (MRB56_18155).

## Further reactions
- Thiamin monophosphate => Thiamine. Thiamin monophosphate + H2O <=> Thiamine + Orthophosphate (R02135, EC 3.1.3.1, 3.1.3.100). Catalysed by alkaline phosphatase: MRB56_04110; ribosome biogenesis GTPase / thiamine phosphate phosphatase: rsgA (MRB56_17515).
- Thiamin diphosphate => Thiamin monophosphate. Thiamin diphosphate + H2O <=> Thiamin monophosphate + Orthophosphate (R00615, EC 3.6.1.-). Catalysed by ribosome biogenesis GTPase / thiamine phosphate phosphatase: rsgA.
- Thiamin diphosphate => Thiamin triphosphate. Thiamin diphosphate + ADP <=> Thiamin triphosphate + AMP (R11319, EC 2.7.4.3). Catalysed by adenylate kinase: adk (MRB56_04335).
- Thiamine => 4-Amino-5-hydroxymethyl-2-methylpyrimidine + 5-(2-Hydroxyethyl)-4-methylthiazole. Thiamine + H2O <=> 4-Amino-5-hydroxymethyl-2-methylpyrimidine + 5-(2-Hydroxyethyl)-4-methylthiazole + H+ (R02133, EC 3.5.99.2). Catalysed by thiaminase (transcriptional activator TenA): tenA (MRB56_06920).
- 4-Amino-5-aminomethyl-2-methylpyrimidine => 4-Amino-5-hydroxymethyl-2-methylpyrimidine. 4-Amino-5-aminomethyl-2-methylpyrimidine + H2O <=> 4-Amino-5-hydroxymethyl-2-methylpyrimidine + Ammonia (R09993, EC 3.5.99.2). Catalysed by thiaminase (transcriptional activator TenA): tenA.
- D-Glyceraldehyde 3-phosphate + Pyruvate => 1-Deoxy-D-xylulose 5-phosphate. Pyruvate + D-Glyceraldehyde 3-phosphate <=> 1-Deoxy-D-xylulose 5-phosphate + CO2 (R05636, EC 2.2.1.7). Catalysed by 1-deoxy-D-xylulose-5-phosphate synthase: dxs (MRB56_00485).
- [Enzyme]-cysteine + L-Cysteine => [Enzyme]-S-sulfanylcysteine. [Enzyme]-cysteine + L-Cysteine <=> [Enzyme]-S-sulfanylcysteine + L-Alanine (R07460, EC 2.8.1.7). Catalysed by cysteine desulfurase: MRB56_19405.

## Modules complete in this genome
- Thiamine salvage pathway, HMP/HET => TMP (M00899)
